tRNA modification in Aquimarina AD10

Genome GCF_003443715.1 (Bacteroidota); 37 of 67 orthologous groups present.

- DusA, tRNA-dihydrouridine synthase (COG0042; EC 1.3.1.91): D1816_RS17355 (WP_118504480.1, 330 aa)
- MiaA, tRNA A37 N6-isopentenylltransferase MiaA (COG0324; EC 2.5.1.75): D1816_RS25265 (WP_118506147.1, 298 aa)
- MiaB, tRNA A37 methylthiotransferase MiaB (COG0621; EC 2.8.4.3): D1816_RS07365 (WP_118501910.1, 442 aa), D1816_RS20430 (WP_118505326.1, 481 aa), D1816_RS24350 (WP_118506037.1, 433 aa)
- MiaE, tRNA isopentenyl-2-thiomethyl-A37 hydroxylase MiaE (COG4445): D1816_RS05155 (WP_066309633.1, 195 aa), D1816_RS05205 (WP_066309616.1, 193 aa)
- TsaB, tRNA A37 threonylcarbamoyladenosine modification protein TsaB (COG1214): D1816_RS12725 (WP_066317265.1, 221 aa)
- TsaC, tRNA A37 threonylcarbamoyladenosine synthetase subunit TsaC/SUA5/YrdC (COG0009; EC 2.7.7.87): D1816_RS02790 (WP_066310849.1, 206 aa), D1816_RS24770 (WP_066313691.1, 189 aa)
- TsaD, tRNA A37 threonylcarbamoyltransferase TsaD (COG0533; EC 2.3.1.234): D1816_RS06710 (WP_118501741.1, 340 aa)
- TsaE, tRNA A37 threonylcarbamoyladenosine biosynthesis protein TsaE (COG0802): D1816_RS05455 (WP_066309470.1, 135 aa)
- TrmB, tRNA G46 N7-methylase TrmB (COG0220; EC 2.1.1.33): D1816_RS18485 (WP_066316015.1, 224 aa)
- TrmD, tRNA G37 N-methylase TrmD (COG0336; EC 2.1.1.228): D1816_RS25065 (WP_066311610.1, 225 aa)
- MnmA, tRNA U34 2-thiouridine synthase MnmA/TrmU, contains the PP-loop ATPase domain (COG0482; EC 2.8.1.13): D1816_RS24850 (WP_066313669.1, 395 aa)
- MnmC, tRNA U34 5-methylaminomethyl-2-thiouridine-forming methyltransferase MnmC (COG4121; EC 2.1.1.61): D1816_RS23985 (WP_118506327.1, 224 aa)
- MnmE, tRNA U34 5-carboxymethylaminomethyl modifying GTPase MnmE/TrmE (COG0486): D1816_RS01055 (WP_118500854.1, 463 aa)
- MnmG, tRNA U34 5-carboxymethylaminomethyl modifying enzyme MnmG/GidA (COG0445): D1816_RS16405 (WP_066315099.1, 623 aa)
- PcnB, tRNA nucleotidyltransferase/poly(A) polymerase (COG0617; EC 2.7.7.72): D1816_RS24765 (WP_066313693.1, 478 aa)
- QueA, S-adenosylmethionine:tRNA-ribosyltransferase-isomerase (queuine synthetase) (COG0809; EC 2.4.99.17): D1816_RS11650 (WP_066316759.1, 349 aa)
- QueD, 6-pyruvoyl-tetrahydropterin synthase (COG0720; EC 4.1.2.50): D1816_RS10070 (WP_066319035.1, 136 aa), D1816_RS17065 (WP_066315357.1, 150 aa)
- QueE, 7-carboxy-7-deazaguanine synthase NrdG/QueE (COG0602; EC:4.3.99.3): D1816_RS10465 (WP_118502719.1, 209 aa)
- QueG, Epoxyqueuosine reductase QueG (queuosine biosynthesis) (COG1600; EC 1.17.99.6): D1816_RS12895 (WP_118503333.1, 309 aa)
- Gcd14, tRNA A58 N-methylase Trm61 (COG2519; EC 2.1.1.220): D1816_RS24780 (WP_066313689.1, 224 aa)
- SpoU, tRNA G18 (ribose-2'-O)-methylase SpoU (COG0566; EC 2.1.1.34): D1816_RS01280 (WP_066311818.1, 219 aa), D1816_RS06855 (WP_118501788.1, 171 aa), D1816_RS10980 (WP_118502841.1, 243 aa), D1816_RS12450 (WP_118503237.1, 177 aa), D1816_RS21195 (WP_118505528.1, 158 aa), D1816_RS22105 (WP_118505758.1, 244 aa), D1816_RS24935 (WP_118506112.1, 269 aa)
- TadA, tRNA(Arg) A34 adenosine deaminase TadA (COG0590; EC 3.5.4.33): D1816_RS13630 (WP_118503496.1, 149 aa)
- RluF, tRNA(Tyr)-35 pseudouridylate synthase RluF (COG1187): D1816_RS03465 (WP_118501188.1, 209 aa), D1816_RS10495 (WP_118502726.1, 277 aa), D1816_RS19815 (WP_118505171.1, 278 aa)
- Tgt, Queuine/archaeosine tRNA-ribosyltransferase (COG0343; EC 2.4.2.29): D1816_RS09025 (WP_066319530.1, 376 aa)
- TilS, tRNA(Ile)-lysidine synthase TilS/MesJ or tRNA-C32 2-thiocytidine synthase TtcA (COG0037; EC 6.3.4.19;EC 2.8.1.-): D1816_RS00040 (WP_233565262.1, 448 aa), D1816_RS16210 (WP_199729926.1, 359 aa)
- Trm4, tRNA-C34 or C48 C5-methylase Trm4/Trm9 (COG0144; EC:2.1.1.229;EC 2.1.1.-): D1816_RS07460 (WP_118501940.1, 402 aa)
- TrmA, tRNA/tmRNA/rRNA uracil-C5-methylase, TrmA/RlmC/RlmD family (COG2265; EC 2.1.1.35;EC 2.1.1.189;EC 2.1.1.190): D1816_RS01680 (WP_118500926.1, 469 aa)
- Dcm, tRNA-C38 C5-methylase DNMT2/TRDMT1 (COG0270; EC 2.1.1.204): D1816_RS02565 (WP_118501068.1, 430 aa)
- CmoB, tRNA-U34 carboxymethyltransferase CmoB (COG0500; EC 2.5.1.-): D1816_RS01980 (WP_118506189.1, 225 aa)
- CmoM, tRNA-U34 5-carboxymethoxyuridine methylase CmoM (COG2227; EC:2.1.1.-): D1816_RS01660 (WP_066313080.1, 243 aa), D1816_RS03755 (WP_118501229.1, 240 aa), D1816_RS10525 (WP_118502737.1, 267 aa), D1816_RS10710 (WP_158597746.1, 210 aa), D1816_RS16170 (WP_118504160.1, 253 aa), D1816_RS16390 (WP_118504235.1, 283 aa), D1816_RS21415 (WP_118505588.1, 201 aa), D1816_RS24870 (WP_233565240.1, 187 aa)
- TapT, tRNA-U47 aminocarboxypropyltransferase TapT (COG1187; EC:2.5.1.25): D1816_RS03465 (WP_118501188.1, 209 aa), D1816_RS10495 (WP_118502726.1, 277 aa), D1816_RS19815 (WP_118505171.1, 278 aa)
- TrmL, tRNA(Leu) C34 or U34 (ribose-2'-O)-methylase TrmL, contains SPOUT domain (COG0219; EC 2.1.1.207): D1816_RS24365 (WP_118506038.1, 151 aa)
- TrmN6, tRNA1(Val) A37 N6-methylase TrmN6 (COG4123; EC 2.1.1.223): D1816_RS19720 (WP_118505154.1, 237 aa)
- TrmR, tRNA 5-hydroxyU34 O-methylase TrmR/YrrM (COG4122; EC 2.1.1.-): D1816_RS10655 (WP_118502767.1, 213 aa), D1816_RS14120 (WP_118503647.1, 193 aa)
- Trm14, tRNA-G6 N2-methylase Trm14 (COG0116; EC 2.1.1.256): D1816_RS01665 (WP_118500924.1, 380 aa)
- TruA, tRNA-U38,U39,U40 pseudouridine synthase TruA (COG0101; EC 5.4.99.12): D1816_RS05900 (WP_118501549.1, 261 aa), D1816_RS22420 (WP_066314405.1, 248 aa)
- TruB, tRNA-U55 pseudouridine synthase TruB (COG0130; EC 5.4.99.25): D1816_RS18295 (WP_066315922.1, 235 aa)
Not found in this genome: TcdA (COG1179), Bud32 (COG3642), Pcc1 (COG2892), Trm11 (COG1041), QueC (COG0603), QueFC (COG0780), CCA1 (COG1746), Cgi121 (COG1617), Pus10 (COG1258), SEN2 (COG1676), SelU (COG2603), Tan1 (COG1818), Thg1 (COG4021), TiaS (COG1571), TmcA (COG1444), TmcAL (COG1323), Trl1 (COG5324), Trm5 (COG2520), Trm7 (COG0293), TrmFO (COG1206), TrmJ (COG0565), TrmK (COG2384), TrmO (COG1720), TrmY (COG1901), Trm1 (COG1867), Trm10 (COG2419), TruD (COG0585), Tyw1 (COG0731), Tyw3 (COG1590),  (COG2117)
